MapMan bin: Carbohydrate metabolism > trehalose metabolism
Species: Miscanthus sinensis
Database: MapMan bin assignment (PLAZA 5.0)
Identifier: 3.3
Parent bin: Carbohydrate metabolism
Child terms with annotated genes: Carbohydrate metabolism > trehalose metabolism > trehalose-6-phosphate synthase (2); Carbohydrate metabolism > trehalose metabolism > trehalose-6-phosphate phosphatase (20); Carbohydrate metabolism > trehalose metabolism > trehalase (3)

Carbohydrate metabolism > trehalose metabolism > trehalose-6-phosphate synthase (2):
- Misin17G204100
- Misin16G202700

Carbohydrate metabolism > trehalose metabolism > trehalose-6-phosphate phosphatase (20):
- Misin03G263400
- Misin18G097600
- MisinT492200
- Misin03G340100
- Misin02G325700
- Misin02G324200
- Misin13G097200
- Misin19G096900
- Misin04G363900
- Misin03G340000
- Misin04G171600
- Misin01G286700
- Misin02G276600
- Misin08G307100
- Misin04G286000
- Misin08G229700
- Misin07G433500
- Misin07G476400
- Misin07G319500
- Misin03G153200

Carbohydrate metabolism > trehalose metabolism > trehalase (3):
- Misin01G304200
- Misin01G304400
- Misin04G111100
